Valine, leucine and isoleucine biosynthesis - Candidatus Planktophila lacus
KEGG pathway plan00290
Organism: Candidatus Planktophila lacus (Prokaryotes > Bacteria > Actinomycetota > Planktophila)
The steps and any description are KEGG's general ones. This genome's genes are matched to them by orthology.
Class: Metabolism > Amino acid metabolism

Valine/isoleucine biosynthesis, pyruvate => valine / 2-oxobutanoate => isoleucine (module M00019, complete in this genome):
1. Pyruvate => (S)-2-Acetolactate. (S)-2-Acetolactate + CO2 <=> 2 Pyruvate (R00226, EC 2.2.1.6). Catalysed by acetolactate synthase I/II/III large subunit: A1s21148_04805; acetolactate synthase I/III small subunit: A1s21148_04800.
2. (S)-2-Acetolactate <=> 3-Hydroxy-3-methyl-2-oxobutanoic acid (R05071, EC 1.1.1.86). Catalysed by ketol-acid reductoisomerase: A1s21148_04795.
3. 3-Hydroxy-3-methyl-2-oxobutanoic acid <=> (R)-2,3-Dihydroxy-3-methylbutanoate. (R)-2,3-Dihydroxy-3-methylbutanoate + NADP+ <=> 3-Hydroxy-3-methyl-2-oxobutanoic acid + NADPH + H+ (R04440, EC 1.1.1.86). Catalysed by ketol-acid reductoisomerase: A1s21148_04795.
* Alternative to steps 2-3: (S)-2-Acetolactate => (R)-2,3-Dihydroxy-3-methylbutanoate. (R)-2,3-Dihydroxy-3-methylbutanoate + NADP+ <=> (S)-2-Acetolactate + NADPH + H+ (R04439, EC 1.1.1.86). Catalysed by ketol-acid reductoisomerase: A1s21148_04795.
4. (R)-2,3-Dihydroxy-3-methylbutanoate => 3-Methyl-2-oxobutanoic acid. (R)-2,3-Dihydroxy-3-methylbutanoate <=> 3-Methyl-2-oxobutanoic acid + H2O (R04441, EC 4.2.1.9). Catalysed by dihydroxy-acid dehydratase: A1s21148_04810, A1s21148_06265.
5. 3-Methyl-2-oxobutanoic acid => L-Valine. L-Valine + 2-Oxoglutarate <=> 3-Methyl-2-oxobutanoic acid + L-Glutamate (R01214, EC 2.6.1.42). Catalysed by branched-chain amino acid aminotransferase: A1s21148_04780, A1s21148_03950.
6. New starting compound: 2-Oxobutanoate => (S)-2-Aceto-2-hydroxybutanoate. Pyruvate + 2-Oxobutanoate <=> (S)-2-Aceto-2-hydroxybutanoate + CO2 (R08648, EC 2.2.1.6). Catalysed by acetolactate synthase I/II/III large subunit: A1s21148_04805; acetolactate synthase I/III small subunit: A1s21148_04800.
7. (S)-2-Aceto-2-hydroxybutanoate <=> (R)-3-Hydroxy-3-methyl-2-oxopentanoate (R05069, EC 1.1.1.86). Catalysed by ketol-acid reductoisomerase: A1s21148_04795.
8. (R)-3-Hydroxy-3-methyl-2-oxopentanoate <=> (R)-2,3-Dihydroxy-3-methylpentanoate. (R)-2,3-Dihydroxy-3-methylpentanoate + NADP+ <=> (R)-3-Hydroxy-3-methyl-2-oxopentanoate + NADPH + H+ (R05068, EC 1.1.1.86). Catalysed by ketol-acid reductoisomerase: A1s21148_04795.
9. (R)-2,3-Dihydroxy-3-methylpentanoate => (S)-3-Methyl-2-oxopentanoic acid. (R)-2,3-Dihydroxy-3-methylpentanoate <=> (S)-3-Methyl-2-oxopentanoic acid + H2O (R05070, EC 4.2.1.9). Catalysed by dihydroxy-acid dehydratase: A1s21148_04810, A1s21148_06265.
10. (S)-3-Methyl-2-oxopentanoic acid => L-Isoleucine. L-Isoleucine + 2-Oxoglutarate <=> (S)-3-Methyl-2-oxopentanoic acid + L-Glutamate (R02199, EC 2.6.1.42). Catalysed by branched-chain amino acid aminotransferase: A1s21148_04780, A1s21148_03950.

Leucine biosynthesis, 2-oxoisovalerate => 2-oxoisocaproate (module M00432, complete in this genome):
1. 3-Methyl-2-oxobutanoic acid + Acetyl-CoA => alpha-Isopropylmalate. alpha-Isopropylmalate + CoA <=> Acetyl-CoA + 3-Methyl-2-oxobutanoic acid + H2O (R01213, EC 2.3.3.13). Catalysed by 2-isopropylmalate synthase: A1s21148_04775, A1s21148_01870.
2. alpha-Isopropylmalate <=> (2R,3S)-3-Isopropylmalate. alpha-Isopropylmalate <=> 2-Isopropylmaleate + H2O (R03968, EC 4.2.1.33). Catalysed by 3-isopropylmalate/(R)-2-methylmalate dehydratase large subunit: A1s21148_04510; 3-isopropylmalate/(R)-2-methylmalate dehydratase small subunit: A1s21148_04505. Then: (2R,3S)-3-Isopropylmalate <=> 2-Isopropylmaleate + H2O (R04001, EC 4.2.1.33). Catalysed by 3-isopropylmalate/(R)-2-methylmalate dehydratase large subunit: A1s21148_04510; 3-isopropylmalate/(R)-2-methylmalate dehydratase small subunit: A1s21148_04505.
3. (2R,3S)-3-Isopropylmalate => 4-Methyl-2-oxopentanoate. (2R,3S)-3-Isopropylmalate + NAD+ <=> (2S)-2-Isopropyl-3-oxosuccinate + NADH + H+ (R04426, EC 1.1.1.85). Catalysed by 3-isopropylmalate dehydrogenase: A1s21148_04785. Then: 4-Methyl-2-oxopentanoate + CO2 <=> (2S)-2-Isopropyl-3-oxosuccinate (R01652). Non-enzymatic.

Isoleucine biosynthesis, pyruvate => 2-oxobutanoate (module M00535, partly present):
1. Pyruvate => (R)-2-Methylmalate. Reaction R07399. No gene is listed for this step.
2. (R)-2-Methylmalate => 2-Methylmaleate. (R)-2-Methylmalate <=> 2-Methylmaleate + H2O (R03896, EC 4.2.1.35). Catalysed by 3-isopropylmalate/(R)-2-methylmalate dehydratase large subunit: A1s21148_04510; 3-isopropylmalate/(R)-2-methylmalate dehydratase small subunit: A1s21148_04505.
3. 2-Methylmaleate => D-erythro-3-Methylmalate. 2-Methylmaleate + H2O <=> D-erythro-3-Methylmalate (R03898, EC 4.2.1.35). Catalysed by 3-isopropylmalate/(R)-2-methylmalate dehydratase large subunit: A1s21148_04510; 3-isopropylmalate/(R)-2-methylmalate dehydratase small subunit: A1s21148_04505.
4. D-erythro-3-Methylmalate => 2-Oxobutanoate. 2-Oxobutanoate + CO2 + NADH + H+ <=> D-erythro-3-Methylmalate + NAD+ (R00994, EC 1.1.1.85). Catalysed by 3-isopropylmalate dehydrogenase: A1s21148_04785.

Further reactions:
* L-Leucine <=> 4-Methyl-2-oxopentanoate. L-Leucine + 2-Oxoglutarate <=> 4-Methyl-2-oxopentanoate + L-Glutamate (R01090, EC 2.6.1.42). Catalysed by branched-chain amino acid aminotransferase: A1s21148_04780, A1s21148_03950.

Modules complete in this genome:
* Valine/isoleucine biosynthesis, pyruvate => valine / 2-oxobutanoate => isoleucine (M00019)
* Leucine biosynthesis, 2-oxoisovalerate => 2-oxoisocaproate (M00432)
